One subsystem of phaeogem Laminaria digitata MALE, a genome-scale metabolic model of Laminaria digitata: 3 reactions and 22 genes.

1. 4-Hydroxybutanoate:NAD+ oxidoreductase
   H+ + succinate semialdehyde + NADH => 4-hydroxybutanoate + NAD+  (cytosol)
   Genes: L_digitata_M_contig133139_1_1 and L_digitata_M_contig122429_1_1 and L_digitata_M_contig66299_3_1

2. L-Glutamate:NAD+ oxidoreductase (deaminating)
   H2O + L-glutamate + NAD+ <=> 2-oxoglutarate + ammonium + NADH + H+  (cytosol)
   Genes: (L_digitata_M_contig22200_1_2 and L_digitata_M_contig68669_1_1) or (L_digitata_M_contig22200_1_2) or (L_digitata_M_contig79083_1_1) or (L_digitata_M_contig35142_1_1 and L_digitata_M_contig91999_1_1 and L_digitata_M_contig71381_1_1 and L_digitata_M_contig112154_1_1 and L_digitata_M_contig48179_1_1 and L_digitata_M_contig68669_1_1 and L_digitata_M_contig22200_1_2) or (L_digitata_M_contig91999_1_1) or (L_digitata_M_contig35142_1_1) or (L_digitata_M_contig48179_1_1) or (L_digitata_M_contig48263_2_1) or (L_digitata_M_contig75118_1_1) or (L_digitata_M_contig68669_1_1) or (L_digitata_M_contig114507_1_1) or (L_digitata_M_contig137996_1_1) or (L_digitata_M_contig137511_1_1) or (L_digitata_M_contig144796_1_1) or (L_digitata_M_contig1411_10_1) or (L_digitata_M_contig133441_1_1)

3. 4-hydroxybutyryl-CoA dehydratase
   4-hydroxybutanoyl-CoA => crotonyl-CoA + H2O  (cytosol)
   Genes: (L_digitata_M_contig92878_2_1) or (L_digitata_M_contig55657_3_1) or (L_digitata_M_contig139215_1_1)

Genes: L_digitata_M_contig133139_1_1, L_digitata_M_contig122429_1_1, L_digitata_M_contig66299_3_1, L_digitata_M_contig22200_1_2, L_digitata_M_contig68669_1_1, L_digitata_M_contig79083_1_1, L_digitata_M_contig35142_1_1, L_digitata_M_contig91999_1_1, L_digitata_M_contig71381_1_1, L_digitata_M_contig112154_1_1, L_digitata_M_contig48179_1_1, L_digitata_M_contig48263_2_1, L_digitata_M_contig75118_1_1, L_digitata_M_contig114507_1_1, L_digitata_M_contig137996_1_1, L_digitata_M_contig137511_1_1, L_digitata_M_contig144796_1_1, L_digitata_M_contig1411_10_1, L_digitata_M_contig133441_1_1, L_digitata_M_contig92878_2_1, L_digitata_M_contig55657_3_1, L_digitata_M_contig139215_1_1

Subsystem: 4-aminobutanoate degradation V